Organism: Streptomyces alkaliphilus. Proteins placed by automatic annotation (unreviewed entries).

Sub-pathway: L-glutamate from L-proline
Step 1 of 2: proline dehydrogenase (EC 1.5.5.2). Genes: FNQ90_09145 (A0A7W3TCE0)
  L-proline + a quinone = (S)-1-pyrroline-5-carboxylate + a quinol + H(+) [RHEA:23784]
Step 2 of 2: L-glutamate gamma-semialdehyde dehydrogenase (EC 1.2.1.88). Genes: pruA (FNQ90_15935, A0A7W3TF26)
  L-glutamate 5-semialdehyde + NAD(+) + H2O = L-glutamate + NADH + 2 H(+) [RHEA:30235]

Pathway: L-proline degradation into L-glutamate (amino-acid degradation) in Streptomyces alkaliphilus.
